L-alanine degradation via dehydrogenase pathway in Nesterenkonia xinjiangensis

Class: Amino-acid degradation. Proteins placed by automatic annotation (unreviewed entries).

Sub-pathway: NH(3) and pyruvate from L-alanine
Step 1 of 1: alanine dehydrogenase (EC 1.4.1.1). Genes: HNR09_001991 (A0A7Z0GME3)
  L-alanine + NAD(+) + H2O = pyruvate + NH4(+) + NADH + H(+) [RHEA:18405]
